Nucleotide metabolism > purines > extracellular ATP > nucleoside hydrolase (NSH3)
Ceratophyllum demersum, MapMan bin assignment (PLAZA 5.0)

Identifier: 6.1.6.4
Parent bin: Nucleotide metabolism > purines > extracellular ATP

Genes assigned to this bin (2):
- CDE05G0612
- CDE05G3471
